Other glycan degradation - Actinomadura graeca
KEGG pathway agra00511
Organism: Actinomadura graeca (Prokaryotes > Bacteria > Actinomycetota > Actinomadura)
Derived from the reference map by orthology, which does not show that the pathway is active here.
Only part of this genome's gene assignments is listed here.
Class: Metabolism > Glycan biosynthesis and metabolism

Genes:
- AGRA3207_001357: DUF4981 domain-containing protein [K01190; EC 3.2.1.23]
- AGRA3207_000856: alpha-mannosidase [K01191; EC 3.2.1.24]
- AGRA3207_007822: family 20 glycosylhydrolase [K12373; EC 3.2.1.52]
